# Pyrimidine metabolism - Nitrobacter vulgaris MLSD-S22
KEGG pathway nvb00240
Organism: Nitrobacter vulgaris MLSD-S22
Genes are placed on KEGG's reference pathway by orthology. The organism may not use every step.
Only part of this genome's gene assignments is listed here.
Class: Metabolism > Nucleotide metabolism

[Reactions]
* L-Glutamine => Carbamoyl phosphate. 2 ATP + L-Glutamine + HCO3- + H2O <=> 2 ADP + Orthophosphate + L-Glutamate + Carbamoyl phosphate (R00575, EC 6.3.5.5). Catalysed by carbamoyl-phosphate synthase small subunit: carA (ACS5HD_18500).
* dTMP => dTDP. ATP + dTMP <=> ADP + dTDP (R02094, EC 2.7.4.9). Catalysed by dTMP kinase: tmk (ACS5HD_12555).
* dUMP => dUDP. ATP + dUMP <=> ADP + dUDP (R02098, EC 2.7.4.9). Catalysed by dTMP kinase: tmk.
* dTTP => dTMP. dTTP + H2O <=> dTMP + Diphosphate (R11323, EC 3.6.1.9). Catalysed by nucleoside triphosphate diphosphatase: mazG (ACS5HD_12495).
* UTP => UMP. UTP + H2O <=> UMP + Diphosphate (R00662, EC 3.6.1.9). Catalysed by nucleoside triphosphate diphosphatase: mazG.
* CTP => CMP. CTP + H2O <=> CMP + Diphosphate (R00515, EC 3.6.1.9). Catalysed by nucleoside triphosphate diphosphatase: mazG.
